Organism: Ardenticatena maritima. Proteins placed by automatic annotation (unreviewed entries).

Sub-pathway: IMP from 5-formamido-1-(5-phospho-D-ribosyl)imidazole-4-carboxamide
Step 1 of 1: IMP cyclohydrolase (EC 3.5.4.10); phosphoribosylaminoimidazolecarboxamide formyltransferase (EC 2.1.2.3). Genes: purH (ARMA_2910, A0A0M9UDX3)
  IMP + H2O = 5-formamido-1-(5-phospho-D-ribosyl)imidazole-4-carboxamide [RHEA:18445]
  (6R)-10-formyltetrahydrofolate + 5-amino-1-(5-phospho-beta-D-ribosyl)imidazole-4-carboxamide = 5-formamido-1-(5-phospho-D-ribosyl)imidazole-4-carboxamide + (6S)-5,6,7,8-tetrahydrofolate [RHEA:22192]

Sub-pathway: N(1)-(5-phospho-D-ribosyl)glycinamide from 5-phospho-alpha-D-ribose 1-diphosphate
Step 1 of 2: amidophosphoribosyltransferase (EC 2.4.2.14). Genes: purF (ARMA_2059, A0A0M8KAI1)
  5-phospho-beta-D-ribosylamine + L-glutamate + diphosphate = 5-phospho-alpha-D-ribose 1-diphosphate + L-glutamine + H2O [RHEA:14905]
Step 2 of 2: phosphoribosylamine--glycine ligase (EC 6.3.4.13). Genes: purD (ARMA_2058, A0A0M8K802)
  5-phospho-beta-D-ribosylamine + glycine + ATP = N(1)-(5-phospho-beta-D-ribosyl)glycinamide + ADP + phosphate + H(+) [RHEA:17453]

Sub-pathway: N(2)-formyl-N(1)-(5-phospho-D-ribosyl)glycinamide from N(1)-(5-phospho-D-ribosyl)glycinamide (10-formyl THF route)
Step 1 of 1: phosphoribosylglycinamide formyltransferase 1 (EC 2.1.2.2). Genes: purN (ARMA_2056, A0A0M8K7X1)
  N(1)-(5-phospho-beta-D-ribosyl)glycinamide + (6R)-10-formyltetrahydrofolate = N(2)-formyl-N(1)-(5-phospho-beta-D-ribosyl)glycinamide + (6S)-5,6,7,8-tetrahydrofolate + H(+) [RHEA:15053]

Sub-pathway: 5-amino-1-(5-phospho-D-ribosyl)imidazole from N(2)-formyl-N(1)-(5-phospho-D-ribosyl)glycinamide
Step 1 of 2: phosphoribosylformylglycinamidine synthase (EC 6.3.5.3). Genes: purL (ARMA_2062, A0A0M8KA90)
  N(2)-formyl-N(1)-(5-phospho-beta-D-ribosyl)glycinamide + L-glutamine + ATP + H2O = 2-formamido-N(1)-(5-O-phospho-beta-D-ribosyl)acetamidine + L-glutamate + ADP + phosphate + H(+) [RHEA:17129]
Step 2 of 2: phosphoribosylformylglycinamidine cyclo-ligase (EC 6.3.3.1). Genes: purM (ARMA_2057, A0A0N0RFP1)
  2-formamido-N(1)-(5-O-phospho-beta-D-ribosyl)acetamidine + ATP = 5-amino-1-(5-phospho-beta-D-ribosyl)imidazole + ADP + phosphate + H(+) [RHEA:23032]

Sub-pathway: 5-amino-1-(5-phospho-D-ribosyl)imidazole-4-carboxylate from 5-amino-1-(5-phospho-D-ribosyl)imidazole (carboxylase route)
Step 1 of 1: phosphoribosylaminoimidazole carboxylase (EC 4.1.1.21). Genes: purE (ARMA_2060, A0A0M9UD49)
  5-amino-1-(5-phospho-D-ribosyl)imidazole-4-carboxylate + H(+) = 5-amino-1-(5-phospho-beta-D-ribosyl)imidazole + CO2 [RHEA:10792]

Sub-pathway: 5-amino-1-(5-phospho-D-ribosyl)imidazole-4-carboxamide from 5-amino-1-(5-phospho-D-ribosyl)imidazole-4-carboxylate
Step 1 of 2: phosphoribosylaminoimidazolesuccinocarboxamide synthase (EC 6.3.2.6). Genes: purC (ARMA_2061, A0A0M9UD39)
  5-amino-1-(5-phospho-D-ribosyl)imidazole-4-carboxylate + L-aspartate + ATP = (2S)-2-[5-amino-1-(5-phospho-beta-D-ribosyl)imidazole-4-carboxamido]succinate + ADP + phosphate + 2 H(+) [RHEA:22628]
Step 2 of 2: adenylosuccinate lyase (EC 4.3.2.2). Genes: purB (ARMA_1303, A0A0M9UCI2)
  (2S)-2-[5-amino-1-(5-phospho-beta-D-ribosyl)imidazole-4-carboxamido]succinate = 5-amino-1-(5-phospho-beta-D-ribosyl)imidazole-4-carboxamide + fumarate [RHEA:23920]
  N(6)-(1,2-dicarboxyethyl)-AMP = fumarate + AMP [RHEA:16853]

Pathway: IMP biosynthesis via de novo pathway (purine metabolism) in Ardenticatena maritima.
